Pathway: Sphingolipid metabolism - Nostoc punctiforme
KEGG pathway npu00600
Organism: Nostoc punctiforme (Prokaryotes > Bacteria > Cyanobacteriota > Nostoc)
Projected from a reference pathway through KEGG orthologs, so not all of it need apply to this organism.
Class: Metabolism > Lipid metabolism

Reactions:
Glucosylceramide => N-Acylsphingosine. Glucosylceramide + H2O <=> D-Glucose + N-Acylsphingosine (R01498, EC 3.2.1.45). Catalysed by non-lysosomal glucosylceramidase: Npun_R1544.
D-Glucosylsphingosine => Sphingosine. D-Glucosylsphingosine + H2O <=> D-Glucose + Sphingosine (R13178, EC 3.2.1.45). Catalysed by non-lysosomal glucosylceramidase: Npun_R1544.
